Organism: Arenimonas malthae CC-JY-1. Proteins placed by automatic annotation (unreviewed entries).

Sub-pathway: L-glutamate from L-proline
Step 2 of 2: L-glutamate gamma-semialdehyde dehydrogenase (EC 1.2.1.88); proline dehydrogenase (EC 1.5.5.2). Genes: N790_13490 (A0A091C5G6)
  L-glutamate 5-semialdehyde + NAD(+) + H2O = L-glutamate + NADH + 2 H(+) [RHEA:30235]
  L-proline + a quinone = (S)-1-pyrroline-5-carboxylate + a quinol + H(+) [RHEA:23784]

Pathway: L-proline degradation into L-glutamate (amino-acid degradation) in Arenimonas malthae CC-JY-1.
